Lipoprotein biosynthesis (diacylglyceryl transfer) in Candidatus Tokpelaia hoelldobleri

Class: Protein modification. Proteins placed by automatic annotation (unreviewed entries).

Member: phosphatidylglycerol--prolipoprotein diacylglyceryl transferase (EC 2.5.1.145). Genes: lgt (BHV28_11980, A0A1U9JVI1)
  L-cysteinyl-[prolipoprotein] + a 1,2-diacyl-sn-glycero-3-phospho-(1'-sn-glycerol) = an S-1,2-diacyl-sn-glyceryl-L-cysteinyl-[prolipoprotein] + sn-glycerol 1-phosphate + H(+) [RHEA:56712]
